A KEGG organism pathway
Organism: Staphylococcus halotolerans (Prokaryotes > Bacteria > Bacilli > Staphylococcus)
Projected from a reference pathway through KEGG orthologs, so not all of it need apply to this organism.
Only part of this genome's gene assignments is listed here.

## Interactions and regulation (reference wiring, genes placed by orthology)
* Key: -> activation, -| inhibition, => induced expression, =| repressed expression, --- binding, -+- dissociation, ..> indirect effect, -/- lost interaction, ... state change.
* D-Glucose is linked to AAB980_002570 [crr] (relation type not given)
* AAB980_002570 [crr] is linked to D-Glucose 6-phosphate (relation type not given)
* Maltose/D-Glucose is linked to AAB980_002570 [crr] (relation type not given)
* AAB980_002570 [crr] is linked to Maltose 6'-phosphate/D-Glucose 6-phosphate (relation type not given)
* D-Glucose/D-Glucoside is linked to ptsG (relation type not given)
* ptsG is linked to D-Glucose 6-phosphate (relation type not given)
* Arbutin/Salicin/Cellobiose is linked to AAB980_002570 [crr] (relation type not given)
* AAB980_002570 [crr] is linked to Arbutin 6-phosphate/Salicin 6-phosphate/6-Phospho-beta-D-glucosyl-(1,4)-D-glucose (relation type not given)
* alpha,alpha-Trehalose is linked to AAB980_002570 [crr] (relation type not given)
* AAB980_002570 [crr] is linked to alpha,alpha'-Trehalose 6-phosphate (relation type not given)
* N-Acetylmuramate is linked to AAB980_002570 [crr] (relation type not given)
* AAB980_002570 [crr] is linked to N-Acetylmuramic acid 6-phosphate (relation type not given)

## Genes
* AAB980_002570: PTS sugar transporter subunit IIA [K02777; EC 2.7.1.-]
* ptsP (AAB980_004300): phosphoenolpyruvate-protein phosphotransferase (PTS system enzyme I) [K08483; EC 2.7.3.9]
* ptsG (AAB980_011615): glucose PTS system EIICBA or EIICB component [K20118; EC 2.7.1.199]

Name of this pathway: Phosphotransferase system (PTS) - Staphylococcus halotolerans
KEGG pathway stam02060
Class: Environmental Information Processing > Membrane transport

The phosphoenolpyruvate (PEP)-dependent phosphotransferase system (PTS) is a major mechanism used by bacteria for uptake of carbohydrates, particularly hexoses, hexitols, and disaccharides, where the source of energy is from PEP. The PTS consists of two general components, enzyme I (EI) and histidine phosphocarrier protein (HPr), and of membrane-bound sugar specific permeases (enzymes II). Each enzyme II (EII) complex consists of one or two hydrophobic integral membrane domains (domains C and D) and two hydrophilic domains (domains A and B). EII complexes may exist as distinct proteins or as a single multidomain protein. The PTS catalyzes the uptake of carbohydrates and their conversion into their respective phosphoesters during transport. There are four successive phosphoryl transfers in the PTS. Initial autophosphorylation of EI, using PEP as a substrate, is followed by transfer of the phosphoryl group from EI to HPr. EIIA catalyzes the self-phosphoryl transfer from HPr after which the phosphoryl group is transferred to histidine or cysteine residues of EIIB. The sugar is transported through the membrane-bound EIIC and is phosphorylated by the appropriate sugar-specific EIIB.
